Glycogen biosynthesis in Rhodococcoides fascians

Class: Glycan biosynthesis. Proteins placed by automatic annotation (unreviewed entries).

Member: glucose-1-phosphate adenylyltransferase (EC 2.7.7.27). Genes: glgC (A3Q41_00219, A0A143QED7)
  alpha-D-glucose 1-phosphate + ATP + H(+) = ADP-alpha-D-glucose + diphosphate [RHEA:12120]
Member: maltokinase (EC 2.7.1.175). Genes: mak1 (A3Q41_01857, A0A143QJF0)
  D-maltose + ATP = alpha-maltose 1-phosphate + ADP + H(+) [RHEA:31915]
Other members. Genes: glgB (A3Q41_04654, A0A143QSH1)
